Clusters of the STRING functional association network
Organism: Macaca mulatta

Mixed, incl. Somatotropin hormone, conserved site, and Growth hormone/erythropoietin receptor, ligand binding: GH1, GHR, CSF3, LEPR, LEP, PRLR, THPO, EPOR, PRL, EPO, LOC114673168, CSH4, CSH2, CSF3R
Somatotropin hormone, conserved site, and Growth hormone/erythropoietin receptor, ligand binding: GH1, GHR, PRLR, PRL, LOC114673168, CSH4, CSH2
Erythropoietin/thrombopoietin, and Interleukin-6/GCSF/MGF: CSF3, THPO, EPOR, EPO, CSF3R
Mixed, incl. UBX domain, and Endoplasmic reticulum to cytosol transport: UBXN2B, AUP1, LRP2BP, HM13, UBXN1, SPATA5L1, UBXN2A, DERL2, DERL3, ASPSCR1, UBXN4, UBAC2, RNF139, NSFL1C, SYVN1, FAF1, UBXN7, VCP, VCPIP1, SVIP, YOD1, UFD1, SEL1L3, COA7, DERL1, UBXN10, FAF2, NPLOC4, UBXN8, OS9, ERLEC1, FAM8A1, SEL1L, UBXN6, SPATA5, PLAA, LNP1
Positive regulation of T-helper 17 cell lineage commitment, and interleukin-12 binding: IL23R, IL12RB1, IL12B, IL12A, IL23A
UBX domain, and UFD1-NPL4 complex: UBXN2B, UBXN1, UBXN2A, ASPSCR1, UBXN4, NSFL1C, FAF1, UBXN7, VCP, SVIP, YOD1, UFD1, UBXN10, NPLOC4, UBXN8, UBXN6, SPATA5, PLAA
IL-6-type cytokine receptor ligand interactions: IL6ST, OSM, CNTFR, CTF1, LIF, LIFR
VCP-NPL4-UFD1 AAA ATPase complex, and Domain present in ubiquitin-regulatory proteins: UBXN2B, ASPSCR1, FAF1, UBXN7, VCP, YOD1, UFD1, UBXN10, NPLOC4, SPATA5, PLAA
Interleukin-10, conserved site, and interleukin-20 binding: IL20RB, IL20RA, IL19, IL24, IL20
VCP-NPL4-UFD1 AAA ATPase complex: FAF1, UBXN7, VCP, UFD1, NPLOC4
Interleukin-1 family, and interleukin-1 receptor activity: IL37, IL1RL1, IL18R1, IL1RN, IL1RL2, IL1R2, IL33, IL1RAP, IL18RAP, IL1A, IL36A, IL36RN, IL1R1, IL1F10, IL18BP, IL36B, IL18, IL1B
Interleukin-1 family, and Interleukin-1 receptor type I/II: IL1RL1, IL1RN, IL1RL2, IL1R2, IL33, IL1RAP, IL1A, IL36A, IL36RN, IL1R1, IL1F10, IL36B, IL1B
Interleukin-1 conserved site, and Interleukin-1 receptor type II: IL1RN, IL1R2, IL1A, IL1R1, IL1B
Interleukin-36 pathway: IL1RL2, IL36A, IL36RN, IL1F10, IL36B
Cellular response to interleukin-18, and interleukin-18 binding: IL37, IL18R1, IL18RAP, IL18BP, IL18
Interleukin-17 family, and SEFIR domain: IL17F, IL17A, IL17C, IL25, IL17RE, IL17B, IL17RA, IL17RD, IL17RC, IL17D, IL17RB, ENSMMUP00000076730
Positive regulation of chemokine (C-X-C motif) ligand 1 production, and SEFIR domain: IL17F, IL17A, IL17RA, IL17RD, IL17RC
Mixed, incl. TNFR1-induced NFkappaB signaling pathway, and NF-kappa-B/Dorsal: IRAK4, MYD88, NFKB2, MAP3K8, SHARPIN, MAP3K14, MAP3K20, REL, TRAF2, TAB1, RELB, TAB2, TRAF4, TRAF6, IRAK1, NFKBIE, NFKBIB, IKBKB, MAP3K7, NFKB1, TRAF5, IKBKG, TNIP2, CHUK, TNFRSF1A, NFKBIA, RELA, TNF, TRAF1, TAB3, RBCK1, IRAK2, BIRC3, RNF31
TNFR1-induced NFkappaB signaling pathway, and interleukin-1-mediated signaling pathway: IRAK4, MYD88, SHARPIN, MAP3K14, TRAF2, TAB1, TAB2, TRAF6, IRAK1, MAP3K7, TRAF5, TNFRSF1A, TNF, TRAF1, TAB3, RBCK1, IRAK2, BIRC3, RNF31
IRAK2 mediated activation of TAK1 complex, and IRAK4 deficiency (TLR5): IRAK4, MYD88, MAP3K14, TAB1, TAB2, TRAF6, IRAK1, MAP3K7, TRAF5, TAB3, IRAK2
TAB2/3, CUE domain, and Alpha-protein kinase 1 signaling pathway: TAB1, TAB2, TRAF6, MAP3K7, TAB3
Protein linear polyubiquitination, and Regulation of blood microparticle formation: SHARPIN, TNFRSF1A, TNF, RBCK1, RNF31
NF-kappa-B/Dorsal, and IKBKB, scaffold dimerization domain: NFKB2, REL, RELB, NFKBIE, NFKBIB, IKBKB, NFKB1, IKBKG, CHUK, NFKBIA, RELA
RIP-mediated NFkB activation via ZBP1: IKBKB, NFKB1, IKBKG, CHUK, NFKBIA, RELA
Toll/interleukin-1 receptor homology (TIR) domain, and TRAF3-dependent IRF activation pathway: TLR5, TLR6, LY96, MNDA, IRF7, TBK1, STING1, TLR9, DDX58, TLR7, TLR8, DHX58, TLR2, MAVS, CGAS, TLR3, ZBP1, IRF3, TICAM1, TLR10, IKBKE, TLR4, TANK, TRAF3, UNC93B1, TIRAP, LY86, TLR1, CD180
TRAF3-dependent IRF activation pathway, and Cellular response to exogenous dsRNA: MNDA, IRF7, TBK1, STING1, DDX58, DHX58, MAVS, CGAS, TLR3, IRF3, TICAM1, IKBKE, TANK, TRAF3
TICAM1-dependent activation of IRF3/IRF7: IRF7, TBK1, TLR3, TICAM1, IKBKE, TANK, TRAF3
Toll-like receptor, and TIR domain: TLR5, TLR6, LY96, TLR9, TLR7, TLR8, TLR2, TLR10, TLR4, UNC93B1, TIRAP, TLR1
Toll-like receptor 2 binding, and Detection of lipopolysaccharide: TLR6, LY96, TLR2, TLR4, TIRAP, TLR1
Domain present in ubiquitin-regulatory proteins, and Negative regulation of protein localization to centrosome: UBXN1, UBXN2A, UBXN4, NSFL1C, UBXN8, UBXN6
CBM complex, and Protein kinase C, delta/epsilon/eta/theta types: CARD10, BCL10, MALT1, PRKCQ, CARD11, CARD14
Mixed, incl. NEMO, Zinc finger, and Tolerance induction to lipopolysaccharide: GTF3A, TNFAIP3, TNIP1, RNF11, OPTN, TAX1BP1
Mixed, incl. Inflammasome complex, and Caspase activation via extrinsic apoptotic signalling pathway: FASLG, RIPK1, CASP4, CARD17, LOC100426497, DFFA, PYDC1, TNFRSF10A, PIDD1, MEFV, CASP9, TNFSF10, CARD18, NEK7, NLRC4, APAF1, NLRP2, NLRP7, GSDMD, F7FL02_MACMU, CASP8, NLRP12, CASP5, LOC718594, DFFB, SLA, TNFRSF10B, NLRP6, CASP10, CRADD, PEA15, CASP12, NLRP1, NLRP3, CASP2, CASP7, FADD, DIABLO, XIAP, BIRC7, NAIP, AIM2, ENSMMUP00000064504, C19orf85, CASP1, ENSMMUP00000067081, LOC718576, CASP3, TRADD, HTRA2, PYCARD, CYCS, CFLAR, BIRC6, BIRC2, GSDMA, TNFRSF10C
Mixed, incl. Regulation by c-FLIP, and SMAC (DIABLO) binds to IAPs: FASLG, RIPK1, DFFA, TNFRSF10A, PIDD1, CASP9, TNFSF10, APAF1, F7FL02_MACMU, CASP8, DFFB, TNFRSF10B, CASP10, CRADD, CASP2, CASP7, FADD, DIABLO, XIAP, ENSMMUP00000064504, CASP3, TRADD, HTRA2, CYCS, CFLAR, BIRC6, BIRC2, TNFRSF10C
Regulation by c-FLIP, and SMAC (DIABLO) binds to IAPs: FASLG, RIPK1, TNFRSF10A, CASP9, TNFSF10, APAF1, CASP8, TNFRSF10B, CASP10, CASP7, FADD, DIABLO, XIAP, CASP3, TRADD, HTRA2, CYCS, CFLAR, BIRC6, BIRC2, TNFRSF10C
Regulation by c-FLIP: FASLG, RIPK1, TNFRSF10A, TNFSF10, CASP8, TNFRSF10B, CASP10, FADD, TRADD, CFLAR, TNFRSF10C
Ripoptosome, and Regulation by c-FLIP: RIPK1, CASP8, CASP10, FADD, TRADD, CFLAR
SMAC (DIABLO) binds to IAPs: CASP9, APAF1, XIAP, CASP3, CYCS, BIRC2
Inflammasome complex, and Caspase binding: CASP4, LOC100426497, PYDC1, MEFV, CARD18, NEK7, NLRC4, NLRP2, NLRP7, GSDMD, NLRP12, CASP5, LOC718594, NLRP6, CASP12, NLRP1, NLRP3, NAIP, AIM2, CASP1, LOC718576, PYCARD
Inflammasome complex: CASP4, LOC100426497, MEFV, CARD18, NEK7, NLRC4, NLRP7, GSDMD, CASP5, NLRP6, CASP12, NLRP1, NLRP3, NAIP, AIM2, CASP1, PYCARD
